# Curtobacterium sp. MCBA15_004

Carbohydrate-active enzymes of this genome, by CAZy family (locus or protein name [GenBank protein]).
Taxonomy ID: 1898733
Lineage: cellular organisms; Bacteria; Bacillati; Actinomycetota; Actinomycetes; Micrococcales; Microbacteriaceae; Curtobacterium; unclassified Curtobacterium
Glycoside Hydrolases (GH) in 46 proteins; GlycosylTransferases (GT) in 56 proteins; Carbohydrate Esterases (CE) in 3 proteins; Carbohydrate-Binding Modules (CBM) in 11 proteins

GH1 (1): QOL16_02755 [WIA98549.1]
GH2 (3): QOL16_02875 [WIA97354.1]; QOL16_02685 [WIA97319.1]; QOL16_14760 [WIA96342.1]
GH3 (2): QOL16_03985 [WIA98560.1]; QOL16_14535 [WIA96309.1]
GH6 (2): QOL16_08545 [WIA98418.1]; QOL16_05825 [WIA97908.1]
GH10 (1): QOL16_14195 [WIA96242.1]
GH13 (8): QOL16_02225 [WIA97231.1]; QOL16_10215 [WIA95509.1]; QOL16_00950 [WIA96985.1]; QOL16_10220 [WIA95510.1]; QOL16_08925 (TreS) [WIA95276.1]; QOL16_12860 [WIA95990.1]; QOL16_05225 (TreY) [WIA97799.1]; QOL16_13145 [WIA98500.1]
GH15 (2): QOL16_02175 [WIA97222.1]; QOL16_07020 [WIA98134.1]
GH16 (2): QOL16_07540 [WIA98230.1]; QOL16_10615 [WIA95581.1]
GH26 (2): QOL16_03900 (OpgC) [WIA97547.1]; QOL16_07745 [WIA98267.1]
GH35 (1): QOL16_13210 [WIA96059.1]
GH36 (1): QOL16_12725 [WIA95964.1]
GH38 (1): QOL16_15735 [WIA96526.1]
GH42 (1): QOL16_01655 [WIA97121.1]
GH51 (1): QOL16_13240 [WIA96065.1]
GH55 (1): QOL16_13040 [WIA96026.1]
GH65 (1): QOL16_16600 [WIA96691.1]
GH114 (1): QOL16_16445 [WIA96661.1]
GH127 (1): QOL16_01615 [WIA97114.1]
GH184 (1): QOL16_06575 [WIA98048.1]
GHnc (4): QOL16_10085 [WIA95484.1]; QOL16_12835 [WIA95985.1]; QOL16_06110 [WIA97958.1]; QOL16_16005 [WIA96576.1]
GHnc+CBM50 (1): QOL16_01870 [WIA97161.1]
GT1 (1): QOL16_09240 [WIA95331.1]
GT2 (16): QOL16_10590 [WIA95576.1]; QOL16_10965 [WIA95645.1]; QOL16_05215 [WIA97797.1]; QOL16_10635 [WIA95585.1]; QOL16_10955 [WIA95643.1]; QOL16_03890 [WIA97545.1]; QOL16_02040 [WIA97195.1]; QOL16_10585 [WIA95575.1]; QOL16_07740 [WIA98266.1]; QOL16_11000 [WIA95652.1]; QOL16_04990 [WIA97756.1]; QOL16_11015 [WIA95655.1]; QOL16_10945 [WIA95641.1]; QOL16_10630 [WIA95584.1]; QOL16_03795 [WIA98557.1]; QOL16_03675 [WIA97506.1]
GT2+GT4 (1): QOL16_10980 [WIA95648.1]
GT4 (16): QOL16_14165 [WIA96236.1]; QOL16_09000 (GlgA) [WIA95290.1]; QOL16_08460 [WIA98401.1]; QOL16_02780 [WIA97336.1]; QOL16_10610 [WIA95580.1]; QOL16_06595 [WIA98052.1]; QOL16_08915 [WIA98449.1]; QOL16_11205 [WIA95689.1]; QOL16_03180 [WIA97413.1]; QOL16_11040 [WIA95660.1]; QOL16_03170 [WIA97411.1]; QOL16_03165 [WIA97410.1]; QOL16_02775 [WIA97335.1]; QOL16_07305 [WIA98186.1]; QOL16_02765 [WIA97333.1]; QOL16_11010 [WIA95654.1]
GT9 (3): QOL16_08480 [WIA98405.1]; QOL16_08470 [WIA98403.1]; QOL16_08440 [WIA98397.1]
GT20 (1): QOL16_10730 (OtsA) [WIA95599.1]
GT28 (1): QOL16_06910 [WIA98113.1]
GT39 (1): QOL16_13700 [WIA96146.1]
GT51 (3): QOL16_11400 [WIA95721.1]; QOL16_05095 [WIA97775.1]; QOL16_13290 [WIA96075.1]
GT83 (1): QOL16_13635 [WIA96133.1]
GT119 (2): QOL16_00095 [WIA96825.1]; QOL16_06905 (FtsW) [WIA98112.1]
GTnc (9): QOL16_05000 [WIA97758.1]; QOL16_10600 [WIA95578.1]; QOL16_08425 [WIA98394.1]; QOL16_11580 [WIA95752.1]; QOL16_03190 [WIA98552.1]; QOL16_10905 [WIA95633.1]; QOL16_04910 [WIA97741.1]; QOL16_08465 [WIA98402.1]; QOL16_11005 [WIA95653.1]
CE7 (1): QOL16_04000 [WIA97565.1]
CE9 (1): QOL16_15670 (NagA) [WIA96513.1]
CE14 (1): QOL16_04520 (McA) [WIA97665.1]
CBM35+CBM35+CBM35+GH87 (1): QOL16_00940 [WIA96983.1]
CBM35+GH39 (1): QOL16_01625 [WIA97115.1]
CBM38+GH81+CBM32+CBM32+CBM32 (1): QOL16_03780 [WIA97525.1]
CBM48+GH13 (4): QOL16_05230 (GlgX) [WIA97800.1]; QOL16_10225 (GlgB) [WIA95511.1]; QOL16_05220 (TreZ) [WIA97798.1]; QOL16_01630 (GlgX) [WIA97116.1]
CBM50 (1): QOL16_05995 [WIA97940.1]
CBM50+CBM50+CBM50+GH184 (1): QOL16_06845 [WIA98101.1]